RNA processing > RNA homeostasis > NGD No-Go Decay > Ribosome-associated Quality Control (RQC) complex > component RQC2
Cucumis sativus, MapMan bin assignment (MapMan store resource 536)

Identifier: 16.4.7.2.3
Parent bin: RNA processing > RNA homeostasis > NGD No-Go Decay > Ribosome-associated Quality Control (RQC) complex

Genes assigned to this bin (1):
- csav3_6g000020
